Protein biosynthesis > ribosome biogenesis > large ribosomal subunit (LSU) > LSU proteome > component RPL31
Coffea canephora, MapMan bin assignment (PLAZA 5.0)

Identifier: 17.1.2.1.32
Parent bin: Protein biosynthesis > ribosome biogenesis > large ribosomal subunit (LSU) > LSU proteome

Genes assigned to this bin (3):
- Cc00_g00920
- Cc02_g27580
- Cc06_g10930
